Isopentenyl diphosphate biosynthesis via DXP pathway in Celeribacter persicus

Class: Isoprenoid biosynthesis. Proteins placed by automatic annotation (unreviewed entries).

Sub-pathway: isopentenyl diphosphate from 1-deoxy-D-xylulose 5-phosphate
Step 1 of 6: 1-deoxy-D-xylulose-5-phosphate reductoisomerase (EC 1.1.1.267). Genes: dxr (C8N42_11631, A0A2T5H8W6)
  2-C-methyl-D-erythritol 4-phosphate + NADP(+) = 1-deoxy-D-xylulose 5-phosphate + NADPH + H(+) [RHEA:13717]
Step 3 of 6: 4-(cytidine 5'-diphospho)-2-C-methyl-D-erythritol kinase (EC 2.7.1.148). Genes: ispE (C8N42_105159, A0A2T5HPE3)
  4-CDP-2-C-methyl-D-erythritol + ATP = 4-CDP-2-C-methyl-D-erythritol 2-phosphate + ADP + H(+) [RHEA:18437]
Step 4 of 6: 2-C-methyl-D-erythritol 2,4-cyclodiphosphate synthase (EC 4.6.1.12); 2-C-methyl-D-erythritol 4-phosphate cytidylyltransferase (EC 2.7.7.60). Genes: ispDF (C8N42_10798, A0A2T5HK60)
  4-CDP-2-C-methyl-D-erythritol 2-phosphate = 2-C-methyl-D-erythritol 2,4-cyclic diphosphate + CMP [RHEA:23864]
  2-C-methyl-D-erythritol 4-phosphate + CTP + H(+) = 4-CDP-2-C-methyl-D-erythritol + diphosphate [RHEA:13429]
Step 5 of 6: (E)-4-hydroxy-3-methylbut-2-enyl-diphosphate synthase (flavodoxin) (EC 1.17.7.3). Genes: ispG (C8N42_102319, A0A2T5HUX6)
  (2E)-4-hydroxy-3-methylbut-2-enyl diphosphate + oxidized [flavodoxin] + H2O + 2 H(+) = 2-C-methyl-D-erythritol 2,4-cyclic diphosphate + reduced [flavodoxin] [RHEA:43604]
Step 6 of 6: 4-hydroxy-3-methylbut-2-enyl diphosphate reductase (EC 1.17.7.4). Genes: ispH (C8N42_10362, A0A2T5HT56)
  isopentenyl diphosphate + 2 oxidized [2Fe-2S]-[ferredoxin] + H2O = (2E)-4-hydroxy-3-methylbut-2-enyl diphosphate + 2 reduced [2Fe-2S]-[ferredoxin] + 2 H(+) [RHEA:24488]
  dimethylallyl diphosphate + 2 oxidized [2Fe-2S]-[ferredoxin] + H2O = (2E)-4-hydroxy-3-methylbut-2-enyl diphosphate + 2 reduced [2Fe-2S]-[ferredoxin] + 2 H(+) [RHEA:24825]
